Organism: Mus musculus

Inferred computationally, by protein orthology, from the curated human pathway; names of forms and residue numbers follow that pathway's proteins.

Steps:

(1) Ca2+ influx through voltage gated Ca2+ channels
Ca2+ [extracellular region] -> Ca2+ [cytosol]
Catalyst: Voltage Gated Ca2+ Channel [plasma membrane], calcium channel activity
Inhibitors (-): K+ [extracellular region]
Where:
  Voltage Gated Ca2+ Channel = any of calcium channel multimer of N type VGCC, calcium channel multimer of P/Q type VGCC, calcium channel multimer of R type VGCC
  calcium channel multimer of N type VGCC = complex of CACNB3, CACNG2, Cacna1b, Alpha 2 delta subunits of VGCC
  Alpha 2 delta subunits of VGCC = any of Cacna2d3, CACNA2D2(19-1150) (Cacna2d2)
  calcium channel multimer of P/Q type VGCC = complex of CACNG2, Cacna1a, CACNB4, Alpha 2 delta subunits of VGCC
  calcium channel multimer of R type VGCC = complex of Cacna1e, beta subunit of VGCC, Alpha 2 delta subunits of VGCC, CACNG4
  beta subunit of VGCC = any of CACNB1, CACNB2, CACNB3, CACNB4
Evidence (PubMed): 8825650
Leads on, in another pathway, to: Release of acetylcholine at the synapse; Release of L-Glutamate at the synapse

Participating genes (11): Cacna1a, Cacna1b, Cacna1e, Cacna2d2, Cacna2d3, Cacnb1, Cacnb2, Cacnb3, Cacnb4, Cacng2, Cacng4

Pathway: Presynaptic depolarization and calcium channel opening
Reactome R-MMU-112308; GO: membrane depolarization (GO:0051899)

Parent pathway: Transmission across Chemical Synapses